# Phenylalanine, tyrosine and tryptophan biosynthesis - Cytobacillus sp. BC1816
KEGG pathway cyx00400
Organism: Cytobacillus sp. BC1816 (Prokaryotes > Bacteria > Bacilli > Cytobacillus)
Derived from the reference map by orthology, which does not show that the pathway is active here.
Only part of this genome's gene assignments is listed here.
Class: Metabolism > Amino acid metabolism

Reactions
* 2-Dehydro-3-deoxy-D-arabino-heptonate 7-phosphate => 3-Dehydroquinate. 2-Dehydro-3-deoxy-D-arabino-heptonate 7-phosphate <=> 3-Dehydroquinate + Orthophosphate (R03083, EC 4.2.3.4). Catalysed by 3-dehydroquinate synthase: aroB (ACR42H_19425).
* Phenylpyruvate <=> L-Phenylalanine. L-Phenylalanine + 2-Oxoglutarate <=> Phenylpyruvate + L-Glutamate (R00694, EC 2.6.1.9). Catalysed by histidinol-phosphate aminotransferase: hisC (ACR42H_11800), hisC (ACR42H_19415).
* 3-(4-Hydroxyphenyl)pyruvate <=> L-Tyrosine. L-Tyrosine + 2-Oxoglutarate <=> 3-(4-Hydroxyphenyl)pyruvate + L-Glutamate (R00734, EC 2.6.1.9). Catalysed by histidinol-phosphate aminotransferase: hisC.
